# Taurine and hypotaurine metabolism - Paraburkholderia pallida
KEGG pathway ppai00430
Organism: Paraburkholderia pallida (Prokaryotes > Bacteria > Betaproteobacteria > Paraburkholderia)
The steps and any description are KEGG's general ones. This genome's genes are matched to them by orthology.
Class: Metabolism > Metabolism of other amino acids

Phosphate acetyltransferase-acetate kinase pathway, acetyl-CoA => acetate (module M00579, complete in this genome)
1) Acetyl-CoA <=> Acetyl phosphate. Acetyl-CoA + Orthophosphate <=> CoA + Acetyl phosphate (R00230, EC 2.3.1.8). Catalysed by phosphate acetyltransferase: pta (E1956_27835), E1956_01895.
2) Acetyl phosphate <=> Acetate. ATP + Acetate <=> ADP + Acetyl phosphate (R00315, EC 2.7.2.1). Catalysed by acetate kinase: E1956_01900.

Further reactions
- Sulfoacetaldehyde => Acetyl phosphate + Sulfite. Sulfoacetaldehyde + Orthophosphate <=> Acetyl phosphate + Sulfite (R05651, EC 2.3.3.15). Catalysed by sulfoacetaldehyde acetyltransferase: xsc (E1956_27840).
- Sulfoacetate => Sulfoacetyl-CoA. Sulfoacetate + CoA + ATP <=> Sulfoacetyl-CoA + AMP + Diphosphate (R13030, EC 6.2.1.-). Catalysed by sulfoacetate-CoA ligase: E1956_27745.
- Sulfoacetyl-CoA => Sulfoacetaldehyde. Sulfoacetaldehyde + CoA + NADP+ <=> Sulfoacetyl-CoA + NADPH + H+ (R09557, EC 1.2.1.81). Catalysed by sulfoacetaldehyde dehydrogenase: E1956_27740.
- L-Glutamate => 2-Oxoglutarate. L-Glutamate + NAD+ + H2O <=> 2-Oxoglutarate + Ammonia + NADH + H+ (R00243, EC 1.4.1.2). Catalysed by glutamate dehydrogenase: E1956_38555.
- Taurine => Sulfoacetaldehyde. Taurine + H2O + 2 Ferricytochrome c <=> Sulfoacetaldehyde + Ammonia + 2 Ferrocytochrome c + 2 H+ (R01685, EC 1.4.2.-). Catalysed by taurine dehydrogenase small subunit: E1956_27845; taurine dehydrogenase large subunit: E1956_27805.
- Taurine => 5-L-Glutamyl-taurine. (5-L-Glutamyl)-peptide + Taurine <=> Peptide + 5-L-Glutamyl-taurine (R01687, EC 2.3.2.2). Catalysed by gamma-glutamyltranspeptidase / glutathione hydrolase: E1956_21085, ggt (E1956_21285), E1956_21780.

Modules complete in this genome
- Phosphate acetyltransferase-acetate kinase pathway, acetyl-CoA => acetate (M00579)
